TRNA-queuosine biosynthesis in Pelodictyon luteolum DSM 273

Class: tRNA modification. Proteins placed by automatic annotation (unreviewed entries).

Member: tRNA-guanosine(34) preQ1 transglycosylase (EC 2.4.2.29). Genes: tgt (Plut_1404, Q3B318)
  7-aminomethyl-7-carbaguanine + guanosine(34) in tRNA = 7-aminomethyl-7-carbaguanosine(34) in tRNA + guanine [RHEA:24104]
Member: S-adenosylmethionine:tRNA ribosyltransferase-isomerase (EC 2.4.99.17). Genes: queA (Plut_1313, Q3B3A8)
  7-aminomethyl-7-carbaguanosine(34) in tRNA + S-adenosyl-L-methionine = epoxyqueuosine(34) in tRNA + adenine + L-methionine + 2 H(+) [RHEA:32155]
